TCA cycle in Simiduia agarivorans SA1 DSM 21679

Genome GCF_000305785.2 (Gammaproteobacteria); 13 of 16 orthologous groups present.

- GltA, Citrate synthase (COG0372; EC 2.3.3.16): M5M_RS00205 (WP_015045453.1, 428 aa)
- AcnB, Aconitase B (COG1049; EC 4.2.1.3): M5M_RS00450 (WP_015045499.1, 874 aa)
- Icd, Isocitrate dehydrogenase (COG0538; EC 1.1.1.42): M5M_RS03115 (WP_015046012.1, 419 aa)
- IcdM, Isocitrate dehydrogenase (COG2838; EC 1.1.1.42): M5M_RS03005 (WP_015045990.1, 744 aa)
- LeuB, Isocitrate dehydrogenase (COG0473; EC 1.1.1.42): M5M_RS00575 (WP_015045523.1, 357 aa)
- SucA, 2-oxoglutarate dehydrogenase complex, dehydrogenase (E1) component (COG0567; EC 1.2.4.2): M5M_RS00180 (WP_015045448.1, 944 aa)
- SucD, Succinyl-CoA synthetase, alpha subunit (COG0074; EC 6.2.1.5): M5M_RS00160 (WP_015045444.1, 290 aa)
- SucC, Succinyl-CoA synthetase, beta subunit (COG0045; EC 6.2.1.5): M5M_RS00165 (WP_015045445.1, 388 aa)
- SdhA, Succinate dehydrogenase, flavoprotein subunit (COG1053; EC 1.3.5.1): M5M_RS00190 (WP_015045450.1, 589 aa)
- SdhB/FrdB, Succinate dehydrogenase, Fe-S protein subunit (COG0479; EC 1.3.5.1): M5M_RS00185 (WP_015045449.1, 234 aa)
- TtdA, Fumarate hydratase class I, N-terminal domain (COG1951; EC 4.2.1.2): M5M_RS08015 (WP_015046990.1, 505 aa)
- FumA, Fumarate hydratase class I, C-terminal domain (COG1838; EC 4.2.1.2): M5M_RS08015 (WP_015046990.1, 505 aa)
- Mdh, Malate dehydrogenase (COG0039; EC 1.1.1.37): M5M_RS03570 (WP_015046102.1, 326 aa)
Not found in this genome: AcnA (COG1048), FumC (COG0114), AllD (COG2055)
